Nicotinate and nicotinamide metabolism - Serpentinimonas raichei
KEGG pathway cbaa00760
Organism: Serpentinimonas raichei (Prokaryotes > Bacteria > Betaproteobacteria > Serpentinimonas)
Projected from a reference pathway through KEGG orthologs, so not all of it need apply to this organism.
Class: Metabolism > Metabolism of cofactors and vitamins

NAD biosynthesis, aspartate => quinolinate => NAD (module M00115, complete in this genome)
(1) L-Aspartate => Iminoaspartate. L-Aspartate + Oxygen <=> Iminoaspartate + Hydrogen peroxide (R00481, EC 1.4.3.16). Catalysed by L-aspartate oxidase: nadB (SRAA_1163).
(2) Iminoaspartate => Quinolinate. Quinolinate + 2 H2O + Orthophosphate <=> Iminoaspartate + Glycerone phosphate (R04292, EC 2.5.1.72). Catalysed by quinolinate synthase: nadA (SRAA_1166).
(3) Quinolinate => Nicotinate D-ribonucleotide. Nicotinate D-ribonucleotide + Diphosphate + CO2 <=> Quinolinate + 5-Phospho-alpha-D-ribose 1-diphosphate (R03348, EC 2.4.2.19). Catalysed by nicotinate-nucleotide pyrophosphorylase (carboxylating): SRAA_0846.
(4) Nicotinate D-ribonucleotide <=> Deamino-NAD+. ATP + Nicotinate D-ribonucleotide <=> Diphosphate + Deamino-NAD+ (R03005, EC 2.7.7.18). Catalysed by nicotinate-nucleotide adenylyltransferase: SRAA_0793.
(5) Deamino-NAD+ => NAD+. ATP + Deamino-NAD+ + L-Glutamine + H2O <=> AMP + Diphosphate + NAD+ + L-Glutamate (R00257, EC 6.3.5.1). Catalysed by NAD+ synthase (glutamine-hydrolysing): SRAA_1589.

Further reactions
* Succinate semialdehyde => Succinate. Succinate semialdehyde + NAD+ + H2O <=> Succinate + NADH + H+ (R00713, EC 1.2.1.16). Catalysed by succinate-semialdehyde dehydrogenase / glutarate-semialdehyde dehydrogenase: gabD3 (SRAA_1381).
* Succinate semialdehyde => Succinate. Succinate semialdehyde + NADP+ + H2O <=> Succinate + NADPH + H+ (R00714, EC 1.2.1.16, 1.2.1.79). Catalysed by succinate-semialdehyde dehydrogenase / glutarate-semialdehyde dehydrogenase: gabD3.
* Nicotinate D-ribonucleotide => Nicotinate D-ribonucleoside. Nicotinate D-ribonucleotide + H2O <=> Nicotinate D-ribonucleoside + Orthophosphate (R03346, EC 3.1.3.5). Catalysed by 5'-nucleotidase: SRAA_1770, SRAA_1860; 5'/3'-nucleotidase: surE (SRAA_1409).
* Nicotinamide D-ribonucleotide <=> NAD+. ATP + Nicotinamide D-ribonucleotide <=> Diphosphate + NAD+ (R00137, EC 2.7.7.18). Catalysed by nicotinate-nucleotide adenylyltransferase: SRAA_0793.
* NAD+ => NADP+. ATP + NAD+ <=> ADP + NADP+ (R00104, EC 2.7.1.23). Catalysed by NAD+ kinase: ppnK (SRAA_1106).
* NAD+ <=> NADP+. NADPH + NAD+ + H+ <=> NADP+ + NADH + H+ (R13176, EC 7.1.1.1). Catalysed by proton-translocating NAD(P)+ transhydrogenase subunit alpha: SRAA_2343, SRAA_2344; proton-translocating NAD(P)+ transhydrogenase subunit beta: SRAA_2345.
* Nicotinamide D-ribonucleotide => Nicotinate D-ribonucleotide. Nicotinamide D-ribonucleotide + H2O <=> Nicotinate D-ribonucleotide + Ammonia (R02322, EC 3.5.1.42). Catalysed by nicotinamide-nucleotide amidase: SRAA_2059.
* Nicotinamide D-ribonucleotide => Nicotinamide-beta-riboside. Nicotinamide D-ribonucleotide + H2O <=> Nicotinamide-beta-riboside + Orthophosphate (R02323, EC 3.1.3.5). Catalysed by 5'-nucleotidase: SRAA_1770, SRAA_1860; 5'/3'-nucleotidase: surE.

Modules complete in this genome
* NAD biosynthesis, aspartate => quinolinate => NAD (M00115)
